D-alanine biosynthesis in Anaeromicropila herbilytica

Class: Amino-acid biosynthesis. Proteins placed by automatic annotation (unreviewed entries).

Sub-pathway: D-alanine from L-alanine
Step 1 of 1: alanine racemase (EC 5.1.1.1). Genes: alr1 (bsdtb5_32280, A0A7R7ENA3)
  L-alanine = D-alanine [RHEA:20249]
